Pathway: Biotin metabolism - Pseudobutyrivibrio xylanivorans
KEGG pathway pxv00780
Organism: Pseudobutyrivibrio xylanivorans (Prokaryotes > Bacteria > Clostridia > Pseudobutyrivibrio)
The steps and any description are KEGG's general ones. This genome's genes are matched to them by orthology.
Class: Metabolism > Metabolism of cofactors and vitamins

[Pimeloyl-ACP biosynthesis, BioC-BioH pathway, malonyl-ACP => pimeloyl-ACP (module M00572, partly present)]
1) Malonyl-[acyl-carrier protein] => Malonyl-[acp] methyl ester. S-Adenosyl-L-methionine + Malonyl-[acyl-carrier protein] <=> S-Adenosyl-L-homocysteine + Malonyl-[acp] methyl ester (R09543, EC 2.1.1.197). Catalysed by malonyl-CoA O-methyltransferase: FXF36_09030.
2) Malonyl-[acp] methyl ester => 3-Ketoglutaryl-[acp] methyl ester. Malonyl-[acp] methyl ester + Malonyl-[acyl-carrier protein] <=> 3-Ketoglutaryl-[acp] methyl ester + CO2 + Acyl-carrier protein (R10115, EC 2.3.1.179). Catalysed by 3-oxoacyl-[acyl-carrier-protein] synthase II: fabF (FXF36_02455).
3) 3-Ketoglutaryl-[acp] methyl ester => 3-Hydroxyglutaryl-[acp] methyl ester. 3-Ketoglutaryl-[acp] methyl ester + NADPH + H+ <=> 3-Hydroxyglutaryl-[acp] methyl ester + NADP+ (R10116, EC 1.1.1.100). Catalysed by 3-oxoacyl-[acyl-carrier protein] reductase: FXF36_05190, fabG (FXF36_02460), FXF36_08195.
4) 3-Hydroxyglutaryl-[acp] methyl ester => Enoylglutaryl-[acp] methyl ester. 3-Hydroxyglutaryl-[acp] methyl ester <=> Enoylglutaryl-[acp] methyl ester + H2O (R10117, EC 4.2.1.59). Catalysed by 3-hydroxyacyl-[acyl-carrier-protein] dehydratase: fabZ (FXF36_02450).
5) Enoylglutaryl-[acp] methyl ester => Glutaryl-[acp] methyl ester. Reaction R10118. No gene is listed for this step.
6) Glutaryl-[acp] methyl ester => 3-Ketopimeloyl-[acp] methyl ester. Glutaryl-[acp] methyl ester + Malonyl-[acyl-carrier protein] <=> 3-Ketopimeloyl-[acp] methyl ester + CO2 + Acyl-carrier protein (R10119, EC 2.3.1.179). Catalysed by 3-oxoacyl-[acyl-carrier-protein] synthase II: fabF.
7) 3-Ketopimeloyl-[acp] methyl ester => 3-Hydroxypimeloyl-[acp] methyl ester. 3-Ketopimeloyl-[acp] methyl ester + NADPH + H+ <=> 3-Hydroxypimeloyl-[acp] methyl ester + NADP+ (R10120, EC 1.1.1.100). Catalysed by 3-oxoacyl-[acyl-carrier protein] reductase: FXF36_05190, fabG, FXF36_08195.
8) 3-Hydroxypimeloyl-[acp] methyl ester => Enoylpimeloyl-[acp] methyl ester. 3-Hydroxypimeloyl-[acp] methyl ester <=> Enoylpimeloyl-[acp] methyl ester + H2O (R10121, EC 4.2.1.59). Catalysed by 3-hydroxyacyl-[acyl-carrier-protein] dehydratase: fabZ.
9) Enoylpimeloyl-[acp] methyl ester => Pimeloyl-[acyl-carrier protein] methyl ester. Reaction R10122. No gene is listed for this step.
10) Pimeloyl-[acyl-carrier protein] methyl ester => Pimeloyl-[acyl-carrier protein]. Reaction R09725. No gene is listed for this step.

[Further reactions]
Dethiobiotin => Biotin. Dethiobiotin + Sulfur donor + 2 S-Adenosyl-L-methionine + 2 e- + 2 H+ <=> Biotin + 2 L-Methionine + 2 5'-Deoxyadenosine (R01078, EC 2.8.1.6). Catalysed by biotin synthase: hydE (FXF36_02690).
Biotin => Biotinyl-5'-AMP. ATP + Biotin <=> Diphosphate + Biotinyl-5'-AMP (R01074, EC 6.3.4.15). Catalysed by BirA family transcriptional regulator, biotin operon repressor / biotin---[acetyl-CoA-carboxylase] ligase: FXF36_03750, FXF36_01505.
Biotinyl-5'-AMP => Holo-[carboxylase]. Biotinyl-5'-AMP + Apo-[carboxylase] <=> AMP + Holo-[carboxylase] (R05145, EC 6.3.4.15). Catalysed by BirA family transcriptional regulator, biotin operon repressor / biotin---[acetyl-CoA-carboxylase] ligase: FXF36_03750, FXF36_01505.
